Organism: Xenopus tropicalis

Ligands in cell-cell communication lists:
1. gal.2: listed by ConnectomeDB2025; inferred from the human pair; PMID 11600206, 24517231, 9480833, 9685625, 9722565, 9832121

Receptor: galr2